Organism: Petunia axillaris
Source: MapMan bin assignment (PLAZA 5.0)

Protein (2):
Peaxi162Scf00119g00121, Peaxi162Scf00037g01814

Protein (3):
Peaxi162Scf00005g04212, Peaxi162Scf00049g02222, Peaxi162Scf01092g00113

MapMan bin: Cell cycle organisation > organellar DNA replication > single-stranded DNA (ssDNA) maintenance
Identifier: 13.5.5
Parent bin: Cell cycle organisation > organellar DNA replication
Child terms with annotated genes: Cell cycle organisation > organellar DNA replication > single-stranded DNA (ssDNA) maintenance > ssDNA-binding protein (SSB) (2); Cell cycle organisation > organellar DNA replication > single-stranded DNA (ssDNA) maintenance > ssDNA-binding protein (OSB) (3)
